Global Genome Nucleotide Excision Repair (GG-NER)

Organism: Drosophila melanogaster
Source: Reactome R-DME-5696399; GO: global genome nucleotide-excision repair (GO:0070911)

Inferred computationally, by protein orthology, from the curated human pathway; names of forms and residue numbers follow that pathway's proteins.

References, PMID: 24954209

Part of: Nucleotide Excision Repair
Sub-pathways:
- DNA Damage Recognition in GG-NER (followed by: Formation of Incision Complex in GG-NER)
- Formation of Incision Complex in GG-NER (followed by: Dual Incision in GG-NER)
- Dual Incision in GG-NER (followed by: Gap-filling DNA repair synthesis and ligation in GG-NER)
- Gap-filling DNA repair synthesis and ligation in GG-NER

Members (sub-pathways included) (64): Act5C, Arp5, Arp8, Bap55, CG10395, CG10694, CG11970, CG12659, CG13526, CG17493, CG18004, CG31802, CG32202, CG8142, CSN1b, CSN3, CSN4, CSN5, CSN6, CSN7, CSN8, Cdk7, Chrac-14, Cul4, CycH, Ercc1, Gnf1, Ino80, Mat1, PCNA, Parp1, PolE1, PolE2, PolE4, RPA2, RPA3, Rad23, Rcd5, RfC3, RfC38, RfC4, Roc1a, RpL40, RpS27A, Ssl1, Su(var)2-10, Sumo, Tfb1, Tfb4, Tfb5, Ubi-p5E, Ubi-p63E, Xpac, Xpc, Xpd, alien, hay, l(3)L1231, lwr, mei-9, mrn, pho, pic, pont